9541 (GEMsforTrophicLevels): Dietary fiber binding
Organism: Macaca fascicularis
12 reactions.

1. Binding of Betaglucans with Glycocholate
   glycocholate + Beta-Glucans → Beta Glucan-Glycocholate Complex  (extracellular)
   Evidence: PMID 17251929

2. Binding of Betaglucans with Taurocholate
   taurocholate + Beta-Glucans → Beta Glucan-Taurocholic Acid Complex  (extracellular)
   Evidence: PMID 17251929

3. Binding of Betaglucans with Taurodeoxycholate
   Beta-Glucans + taurodeoxycholate → Beta Glucan-Taurodeoxycholic Acid Complex  (extracellular)
   Evidence: PMID 17251929

4. Binding of Guar Gums with Deoxyxholic Acid
   3alpha,12alpha-dihydroxy-5beta-cholanate + Gums → Guar Gum-Deoxyxholic Acid Complex  (extracellular)
   Evidence: PMID 21611850, 7825524

5. Binding of Guar Gums with Glycocholate
   glycocholate + Gums → Guar Gum-Glycocholate Complex  (extracellular)
   Evidence: PMID 21611850, 7825524

6. Binding of Guar Gums with Taurocholate
   taurocholate + Gums → Guar Gum-Taurocholic Acid Complex  (extracellular)
   Evidence: PMID 21611850, 7825524

7. Binding of Pectins with Deoxycholic Acid
   H+ + 3alpha,12alpha-dihydroxy-5beta-cholanate + Pectin → Pectin-Deoxycholic Acid Complex  (extracellular)
   Evidence: PMID 16925468, 12537466, 9808647

8. Binding of Pectins with Glycocholate
   glycocholate + H+ + Pectin → Pectin-Glycocholate Complex  (extracellular)
   Evidence: PMID 16925468, 12537466, 9808647

9. Binding of Pectins with Taurocholate
   H+ + taurocholate + Pectin → Pectin-Taurocholic Acid Complex  (extracellular)
   Evidence: PMID 16925468, 12537466, 9808647

10. Binding of Psyllium with Glycocholate
   glycocholate + Psyllium → Psillium-Glycocholic Acid Complex  (extracellular)

11. Binding of Psyllium with Taurocholate
   taurocholate + Psyllium → Psyllium-Taurocholic Acid Complex  (extracellular)

12. Binding of Psyllium with Taurodeoxycholate
   taurodeoxycholate + Psyllium → Psyllium-Taurodeoxycholic Acid Complex  (extracellular)